Type III secretion system in Saccharophagus degradans 2-40

Genome GCF_000013665.1 (Gammaproteobacteria); 7 of 37 orthologous groups present.

- FlgN, Flagellar biosynthesis/type III secretory pathway chaperone FlgN (COG3418): SDE_RS11610 (WP_011468696.1, 157 aa)
- MltE, Lytic murein transglycosylase or regulatory protein (may contain LysM/invasin domain), includes type III secretion system proteins IagB/IpgF/YsaH (COG0741): SDE_RS04775 (WP_011467391.1, 175 aa), SDE_RS09300 (WP_158303870.1, 661 aa), SDE_RS10625 (WP_011468502.1, 543 aa)
- SctL, Flagellar biosynthesis/Type III secretion system stator protein FliH/YscL/OrgB/HrpE, SctL family (COG1317): SDE_RS11455 (WP_011468664.1, 349 aa)
- SctN, Flagellar biosynthesis/Type III secretion system ATPase FliI/YscN/InvC/EscN, SctN family (COG1157): SDE_RS11450 (WP_011468663.1, 458 aa)
- SctQ, Flagellar biosynthesis/Type III secretion system protein FliN/YscQ/SpaO/HrcQ, SctQ family (COG1886): SDE_RS11395 (WP_011468652.1, 135 aa)
- YlqH, Type III secretion system substrate exporter, FlhB-like (COG2257): SDE_RS09785 (WP_011468342.1, 98 aa)
- YopT, Type III secretion system effector YopT, cysteine protease C58 family (COG6029): SDE_RS02780 (WP_011466997.1, 203 aa)
Not found in this genome: LcrH (COG6021), LcrQ (COG6030), SctA (COG6009), SctB (COG6010), SctD (COG6011), SctE (COG5613), SctF (COG6012), SctG (COG3126), SctI (COG6013), SctJ (COG4669), SctK (COG6014), SctO (COG6015), SctP (COG6016), SctR (COG4790), SctS (COG4794), SctT (COG4791), SctU (COG4792), SctV (COG4789), SctW (COG6017), SycN (COG6023), TyeA (COG6024), YopE (COG6025), YopH (COG5599), YopM (COG4886), YopP (COG6026), YopR (COG6028), YscB (COG6020), YscE (COG6019), YscG (COG6018), YscX (COG6022)
